A KEGG organism pathway
Organism: Tunturiibacter psychrotolerans (Prokaryotes > Bacteria > Acidobacteriota > Tunturiibacter)
Projected from a reference pathway through KEGG orthologs, so not all of it need apply to this organism.
Only part of this genome's gene assignments is listed here.

Genes:
ppk1 (RBB77_09950): polyphosphate kinase [K00937; EC 2.7.4.1]
pnp (RBB77_12970): polyribonucleotide nucleotidyltransferase [K00962; EC 2.7.7.8]
eno (RBB77_11920): enolase 1/2/3 [K01689; EC 4.2.1.11]
rho (RBB77_17610): transcription termination factor Rho [K03628]
hfq (RBB77_08860): host factor-I protein [K03666]
hscA (RBB77_04605): molecular chaperone DnaK [K04043]
dnaK (RBB77_09190): molecular chaperone DnaK [K04043]
groL (RBB77_11205): chaperonin GroEL [K04077; EC 5.6.1.7]

The pathway described above: RNA degradation - Tunturiibacter psychrotolerans
KEGG pathway tpsc03018
Class: Genetic Information Processing > Folding, sorting and degradation
